Pathway: Fatty acid biosynthesis - Desulfurivibrio alkaliphilus
KEGG pathway dak00061
Organism: Desulfurivibrio alkaliphilus (Prokaryotes > Bacteria > Thermodesulfobacteriota > Desulfurivibrio)
The steps and any description are KEGG's general ones. This genome's genes are matched to them by orthology.
Class: Metabolism > Lipid metabolism

Fatty acid biosynthesis, initiation (module M00082, partly present)
(1) Acetyl-CoA <=> Malonyl-CoA. ATP + Acetyl-CoA + HCO3- <=> ADP + Orthophosphate + Malonyl-CoA (R00742, EC 6.4.1.2). Catalysed by acetyl-CoA carboxylase carboxyl transferase subunit alpha: DaAHT2_0461.
(2) Malonyl-CoA => Malonyl-[acyl-carrier protein]. Malonyl-CoA + Acyl-carrier protein <=> CoA + Malonyl-[acyl-carrier protein] (R01626, EC 2.3.1.39). Catalysed by [acyl-carrier-protein] S-malonyltransferase: DaAHT2_1176.
(3) From the substrate of step 1: Acetyl-CoA => Acetyl-[acyl-carrier protein]. Reaction R01624. No gene is listed for this step.
(4) Acetyl-[acyl-carrier protein] + Malonyl-[acyl-carrier protein] => Acetoacetyl-[acp]. Acetyl-[acyl-carrier protein] + Malonyl-[acyl-carrier protein] <=> Acetoacetyl-[acp] + CO2 + Acyl-carrier protein (R04355, EC 2.3.1.179, 2.3.1.41). Catalysed by 3-oxoacyl-[acyl-carrier-protein] synthase I: DaAHT2_1136; 3-oxoacyl-[acyl-carrier-protein] synthase II: DaAHT2_1284, DaAHT2_1113, DaAHT2_1134, DaAHT2_1122.
- Alternative to steps 3-4: Acetyl-CoA + Malonyl-[acyl-carrier protein] => Acetoacetyl-[acp]. Acetyl-CoA + Malonyl-[acyl-carrier protein] <=> Acetoacetyl-[acp] + CoA + CO2 (R10707, EC 2.3.1.180). Catalysed by 3-oxoacyl-[acyl-carrier-protein] synthase III: DaAHT2_1290, DaAHT2_1139.

Further reactions
- Acetoacetyl-[acp] <=> (3R)-3-Hydroxybutanoyl-[acyl-carrier protein]. (3R)-3-Hydroxybutanoyl-[acyl-carrier protein] + NADP+ <=> Acetoacetyl-[acp] + NADPH + H+ (R04533, EC 1.1.1.100). Catalysed by 3-oxoacyl-[acyl-carrier protein] reductase: DaAHT2_1286, DaAHT2_1120, DaAHT2_1691.
- (3R)-3-Hydroxybutanoyl-[acyl-carrier protein] <=> But-2-enoyl-[acyl-carrier protein]. (3R)-3-Hydroxybutanoyl-[acyl-carrier protein] <=> But-2-enoyl-[acyl-carrier protein] + H2O (R04428, EC 4.2.1.59). Catalysed by 3-hydroxyacyl-[acyl-carrier-protein] dehydratase: DaAHT2_0860, DaAHT2_1115, DaAHT2_1119.
- Butyryl-[acp] + Malonyl-[acyl-carrier protein] => 3-Oxohexanoyl-[acp]. Butyryl-[acp] + Malonyl-[acyl-carrier protein] <=> 3-Oxohexanoyl-[acp] + CO2 + Acyl-carrier protein (R04952, EC 2.3.1.179, 2.3.1.41). Catalysed by 3-oxoacyl-[acyl-carrier-protein] synthase I: DaAHT2_1136; 3-oxoacyl-[acyl-carrier-protein] synthase II: DaAHT2_1284, DaAHT2_1113, DaAHT2_1134, DaAHT2_1122.
- 3-Oxohexanoyl-[acp] <=> (3R)-3-Hydroxyhexanoyl-[acyl-carrier protein]. (3R)-3-Hydroxyhexanoyl-[acyl-carrier protein] + NADP+ <=> 3-Oxohexanoyl-[acp] + NADPH + H+ (R04953, EC 1.1.1.100). Catalysed by 3-oxoacyl-[acyl-carrier protein] reductase: DaAHT2_1286, DaAHT2_1120, DaAHT2_1691.
- (3R)-3-Hydroxyhexanoyl-[acyl-carrier protein] <=> trans-Hex-2-enoyl-[acp]. (3R)-3-Hydroxyhexanoyl-[acyl-carrier protein] <=> trans-Hex-2-enoyl-[acp] + H2O (R04954, EC 4.2.1.59). Catalysed by 3-hydroxyacyl-[acyl-carrier-protein] dehydratase: DaAHT2_0860, DaAHT2_1115, DaAHT2_1119.
- Hexanoyl-[acp] + Malonyl-[acyl-carrier protein] => 3-Oxooctanoyl-[acp]. Hexanoyl-[acp] + Malonyl-[acyl-carrier protein] <=> 3-Oxooctanoyl-[acp] + CO2 + Acyl-carrier protein (R04957, EC 2.3.1.179, 2.3.1.41). Catalysed by 3-oxoacyl-[acyl-carrier-protein] synthase I: DaAHT2_1136; 3-oxoacyl-[acyl-carrier-protein] synthase II: DaAHT2_1284, DaAHT2_1113, DaAHT2_1134, DaAHT2_1122.
- 3-Oxooctanoyl-[acp] <=> (3R)-3-Hydroxyoctanoyl-[acyl-carrier protein]. (3R)-3-Hydroxyoctanoyl-[acyl-carrier protein] + NADP+ <=> 3-Oxooctanoyl-[acp] + NADPH + H+ (R04536, EC 1.1.1.100). Catalysed by 3-oxoacyl-[acyl-carrier protein] reductase: DaAHT2_1286, DaAHT2_1120, DaAHT2_1691.
- (3R)-3-Hydroxyoctanoyl-[acyl-carrier protein] <=> trans-Oct-2-enoyl-[acp]. (3R)-3-Hydroxyoctanoyl-[acyl-carrier protein] <=> trans-Oct-2-enoyl-[acp] + H2O (R04537, EC 4.2.1.59). Catalysed by 3-hydroxyacyl-[acyl-carrier-protein] dehydratase: DaAHT2_0860, DaAHT2_1115, DaAHT2_1119.
- Octanoyl-[acp] + Malonyl-[acyl-carrier protein] => 3-Oxodecanoyl-[acp]. Octanoyl-[acp] + Malonyl-[acyl-carrier protein] <=> 3-Oxodecanoyl-[acp] + CO2 + Acyl-carrier protein (R04960, EC 2.3.1.179, 2.3.1.41). Catalysed by 3-oxoacyl-[acyl-carrier-protein] synthase I: DaAHT2_1136; 3-oxoacyl-[acyl-carrier-protein] synthase II: DaAHT2_1284, DaAHT2_1113, DaAHT2_1134, DaAHT2_1122.
- 3-Oxodecanoyl-[acp] <=> (3R)-3-Hydroxydecanoyl-[acyl-carrier protein]. (3R)-3-Hydroxydecanoyl-[acyl-carrier protein] + NADP+ <=> 3-Oxodecanoyl-[acp] + NADPH (R04534, EC 1.1.1.100). Catalysed by 3-oxoacyl-[acyl-carrier protein] reductase: DaAHT2_1286, DaAHT2_1120, DaAHT2_1691.
- (3R)-3-Hydroxydecanoyl-[acyl-carrier protein] <=> trans-Dec-2-enoyl-[acp]. (3R)-3-Hydroxydecanoyl-[acyl-carrier protein] <=> trans-Dec-2-enoyl-[acp] + H2O (R04535, EC 4.2.1.59). Catalysed by 3-hydroxyacyl-[acyl-carrier-protein] dehydratase: DaAHT2_0860, DaAHT2_1115, DaAHT2_1119.
- Decanoyl-[acp] + Malonyl-[acyl-carrier protein] => 3-Oxododecanoyl-[acp]. Decanoyl-[acp] + Malonyl-[acyl-carrier protein] <=> 3-Oxododecanoyl-[acp] + CO2 + Acyl-carrier protein (R04963, EC 2.3.1.179, 2.3.1.41). Catalysed by 3-oxoacyl-[acyl-carrier-protein] synthase I: DaAHT2_1136; 3-oxoacyl-[acyl-carrier-protein] synthase II: DaAHT2_1284, DaAHT2_1113, DaAHT2_1134, DaAHT2_1122.
- 3-Oxododecanoyl-[acp] <=> (3R)-3-Hydroxydodecanoyl-[acyl-carrier protein]. (3R)-3-Hydroxydodecanoyl-[acyl-carrier protein] + NADP+ <=> 3-Oxododecanoyl-[acp] + NADPH + H+ (R04964, EC 1.1.1.100). Catalysed by 3-oxoacyl-[acyl-carrier protein] reductase: DaAHT2_1286, DaAHT2_1120, DaAHT2_1691.
- (3R)-3-Hydroxydodecanoyl-[acyl-carrier protein] <=> trans-Dodec-2-enoyl-[acp]. (3R)-3-Hydroxydodecanoyl-[acyl-carrier protein] <=> trans-Dodec-2-enoyl-[acp] + H2O (R04965, EC 4.2.1.59). Catalysed by 3-hydroxyacyl-[acyl-carrier-protein] dehydratase: DaAHT2_0860, DaAHT2_1115, DaAHT2_1119.
- Dodecanoyl-[acyl-carrier protein] + Malonyl-[acyl-carrier protein] => 3-Oxotetradecanoyl-[acp]. Dodecanoyl-[acyl-carrier protein] + Malonyl-[acyl-carrier protein] <=> 3-Oxotetradecanoyl-[acp] + CO2 + Acyl-carrier protein (R04726, EC 2.3.1.179, 2.3.1.41). Catalysed by 3-oxoacyl-[acyl-carrier-protein] synthase I: DaAHT2_1136; 3-oxoacyl-[acyl-carrier-protein] synthase II: DaAHT2_1284, DaAHT2_1113, DaAHT2_1134, DaAHT2_1122.
- 3-Oxotetradecanoyl-[acp] <=> (3R)-3-Hydroxytetradecanoyl-[acyl-carrier protein]. (3R)-3-Hydroxytetradecanoyl-[acyl-carrier protein] + NADP+ <=> 3-Oxotetradecanoyl-[acp] + NADPH + H+ (R04566, EC 1.1.1.100). Catalysed by 3-oxoacyl-[acyl-carrier protein] reductase: DaAHT2_1286, DaAHT2_1120, DaAHT2_1691.
- (3R)-3-Hydroxytetradecanoyl-[acyl-carrier protein] <=> trans-Tetradec-2-enoyl-[acp]. (3R)-3-Hydroxytetradecanoyl-[acyl-carrier protein] <=> trans-Tetradec-2-enoyl-[acp] + H2O (R04568, EC 4.2.1.59). Catalysed by 3-hydroxyacyl-[acyl-carrier-protein] dehydratase: DaAHT2_0860, DaAHT2_1115, DaAHT2_1119.
- Tetradecanoyl-[acp] + Malonyl-[acyl-carrier protein] => 3-Oxohexadecanoyl-[acp]. Tetradecanoyl-[acp] + Malonyl-[acyl-carrier protein] <=> 3-Oxohexadecanoyl-[acp] + CO2 + Acyl-carrier protein (R04968, EC 2.3.1.179, 2.3.1.41). Catalysed by 3-oxoacyl-[acyl-carrier-protein] synthase I: DaAHT2_1136; 3-oxoacyl-[acyl-carrier-protein] synthase II: DaAHT2_1284, DaAHT2_1113, DaAHT2_1134, DaAHT2_1122.
- 3-Oxohexadecanoyl-[acp] <=> (3R)-3-Hydroxypalmitoyl-[acyl-carrier protein]. (3R)-3-Hydroxypalmitoyl-[acyl-carrier protein] + NADP+ <=> 3-Oxohexadecanoyl-[acp] + NADPH + H+ (R04543, EC 1.1.1.100). Catalysed by 3-oxoacyl-[acyl-carrier protein] reductase: DaAHT2_1286, DaAHT2_1120, DaAHT2_1691.
- (3R)-3-Hydroxypalmitoyl-[acyl-carrier protein] <=> trans-Hexadec-2-enoyl-[acp]. (3R)-3-Hydroxypalmitoyl-[acyl-carrier protein] <=> trans-Hexadec-2-enoyl-[acp] + H2O (R04544, EC 4.2.1.59). Catalysed by 3-hydroxyacyl-[acyl-carrier-protein] dehydratase: DaAHT2_0860, DaAHT2_1115, DaAHT2_1119.
- Hexadecanoic acid => Palmitoyl-CoA. ATP + Hexadecanoic acid + CoA <=> AMP + Palmitoyl-CoA + Diphosphate (R01280, EC 6.2.1.3). Catalysed by long-chain-fatty-acid---CoA ligase: DaAHT2_2141, DaAHT2_1752.
- Acyl-[acyl-carrier protein] + Malonyl-[acyl-carrier protein] => 3-Oxoacyl-[acyl-carrier protein]. Acyl-[acyl-carrier protein] + Malonyl-[acyl-carrier protein] <=> 3-Oxoacyl-[acyl-carrier protein] + CO2 + Acyl-carrier protein (R02768, EC 2.3.1.179, 2.3.1.41). Catalysed by 3-oxoacyl-[acyl-carrier-protein] synthase I: DaAHT2_1136; 3-oxoacyl-[acyl-carrier-protein] synthase II: DaAHT2_1284, DaAHT2_1113, DaAHT2_1134, DaAHT2_1122.
- 3-Oxoacyl-[acyl-carrier protein] <=> (3R)-3-Hydroxyacyl-[acyl-carrier protein]. (3R)-3-Hydroxyacyl-[acyl-carrier protein] + NADP+ <=> 3-Oxoacyl-[acyl-carrier protein] + NADPH + H+ (R02767, EC 1.1.1.100). Catalysed by 3-oxoacyl-[acyl-carrier protein] reductase: DaAHT2_1286, DaAHT2_1120, DaAHT2_1691.
- (3R)-3-Hydroxyacyl-[acyl-carrier protein] <=> trans-2,3-Dehydroacyl-[acyl-carrier protein]. (3R)-3-Hydroxyacyl-[acyl-carrier protein] <=> trans-2,3-Dehydroacyl-[acyl-carrier protein] + H2O (R10208, EC 4.2.1.59). Catalysed by 3-hydroxyacyl-[acyl-carrier-protein] dehydratase: DaAHT2_0860, DaAHT2_1115, DaAHT2_1119.
- Hexadecanoyl-[acp] + Malonyl-[acyl-carrier protein] => 3-Oxostearoyl-[acp]. Hexadecanoyl-[acp] + Malonyl-[acyl-carrier protein] <=> 3-Oxostearoyl-[acp] + Acyl-carrier protein + CO2 (R07762, EC 2.3.1.179, 2.3.1.41). Catalysed by 3-oxoacyl-[acyl-carrier-protein] synthase I: DaAHT2_1136; 3-oxoacyl-[acyl-carrier-protein] synthase II: DaAHT2_1284, DaAHT2_1113, DaAHT2_1134, DaAHT2_1122.
- 3-Oxostearoyl-[acp] <=> (3R)-3-Hydroxyoctadecanoyl-[acyl-carrier protein]. 3-Oxostearoyl-[acp] + NADPH + H+ <=> (3R)-3-Hydroxyoctadecanoyl-[acyl-carrier protein] + NADP+ (R07763, EC 1.1.1.100). Catalysed by 3-oxoacyl-[acyl-carrier protein] reductase: DaAHT2_1286, DaAHT2_1120, DaAHT2_1691.
- (3R)-3-Hydroxyoctadecanoyl-[acyl-carrier protein] <=> (2E)-Octadecenoyl-[acp]. (3R)-3-Hydroxyoctadecanoyl-[acyl-carrier protein] <=> (2E)-Octadecenoyl-[acp] + H2O (R07764, EC 2.3.1.-, 4.2.1.-). Catalysed by 3-hydroxyacyl-[acyl-carrier-protein] dehydratase: DaAHT2_0860, DaAHT2_1115, DaAHT2_1119.
- Long-chain fatty acid => Long-chain acyl-CoA. ATP + Long-chain fatty acid + CoA <=> AMP + Diphosphate + Long-chain acyl-CoA (R00390, EC 6.2.1.3). Catalysed by long-chain-fatty-acid---CoA ligase: DaAHT2_2141, DaAHT2_1752.

Compounds on the reference map, across all species
Acetyl-CoA; Malonyl-CoA; Palmitoyl-CoA; Acyl-[acyl-carrier protein]; Acyl-carrier protein; Hexadecanoic acid; Malonate; Long-chain fatty acid; 3-Oxoacyl-[acyl-carrier protein]; trans-2,3-Dehydroacyl-[acyl-carrier protein]; (9Z)-Octadecenoic acid; Oleoyl-[acyl-carrier protein]; Malonyl-[acyl-carrier protein]; (3R)-3-Hydroxyacyl-[acyl-carrier protein]; Octadecanoic acid; Decanoic acid; Dodecanoic acid; Long-chain acyl-CoA; Acetyl-[acyl-carrier protein]; Octadecanoyl-[acyl-carrier protein]; cis-Dec-3-enoyl-[acp]; But-2-enoyl-[acyl-carrier protein]; (3R)-3-Hydroxybutanoyl-[acyl-carrier protein]; (3R)-3-Hydroxydecanoyl-[acyl-carrier protein]; (3R)-3-Hydroxyoctanoyl-[acyl-carrier protein]; (3R)-3-Hydroxypalmitoyl-[acyl-carrier protein]; (3R)-3-Hydroxytetradecanoyl-[acyl-carrier protein]; Dodecanoyl-[acyl-carrier protein]; Acetoacetyl-[acp]; Butyryl-[acp]; 3-Oxohexanoyl-[acp]; (3R)-3-Hydroxyhexanoyl-[acyl-carrier protein]; trans-Hex-2-enoyl-[acp]; Hexanoyl-[acp]; 3-Oxooctanoyl-[acp]; trans-Oct-2-enoyl-[acp]; Octanoyl-[acp]; 3-Oxodecanoyl-[acp]; trans-Dec-2-enoyl-[acp]; Decanoyl-[acp]; 3-Oxododecanoyl-[acp]; (3R)-3-Hydroxydodecanoyl-[acyl-carrier protein]; trans-Dodec-2-enoyl-[acp]; 3-Oxotetradecanoyl-[acp]; trans-Tetradec-2-enoyl-[acp]; Tetradecanoyl-[acp]; 3-Oxohexadecanoyl-[acp]; trans-Hexadec-2-enoyl-[acp]; Hexadecanoyl-[acp]; Octanoic acid; Tetradecanoic acid; (9Z)-Hexadecenoic acid; 3-Oxostearoyl-[acp]; (3R)-3-Hydroxyoctadecanoyl-[acyl-carrier protein]; (2E)-Octadecenoyl-[acp]; Hexadecenoyl-[acyl-carrier protein]; Long-chain acyl-[acyl-carrier protein]; n-7 Unsaturated acyl-[acyl-carrier protein]

Modules complete in this genome
- beta-Oxidation, acyl-CoA synthesis (M00086)

Related pathways
- Citrate cycle (TCA cycle); beta-Alanine metabolism; Glycerolipid metabolism; Glycerophospholipid metabolism; Pyruvate metabolism
